# Biosynthesis of unsaturated fatty acids - Methylobacterium organophilum
KEGG pathway mog01040
Organism: Methylobacterium organophilum (Prokaryotes > Bacteria > Alphaproteobacteria > Methylobacterium)
The steps and any description are KEGG's general ones. This genome's genes are matched to them by orthology.
Class: Metabolism > Lipid metabolism

Reactions
- Palmitoyl-CoA => Hexadecanoic acid. Palmitoyl-CoA + H2O <=> CoA + Hexadecanoic acid (R01274, EC 3.1.2.2, 3.1.2.20, 3.1.2.-). Catalysed by acyl-CoA thioesterase I: MMB17_00730; acyl-CoA thioesterase II: MMB17_23145; acyl-CoA thioesterase: MMB17_20545, MMB17_21595.
